Organism: Phyllostachys edulis
Source: MapMan bin assignment (PLAZA 5.0)

Genes assigned to this bin (2):
- PH02Gene14346
- PH02Gene29380

MapMan bin: External stimuli response > drought > stomatal closure signalling > histone methylase (CAU1/PRMT5)
Identifier: 26.5.1.1
Parent bin: External stimuli response > drought > stomatal closure signalling
